Organism: Aquilegia oxysepala
Source: MapMan bin assignment (PLAZA 5.0)

Genes assigned to this bin (2):
- Aqoxy6G02626
- Aqoxy6G02627

MapMan bin: DNA damage response > DNA repair polymerase activities > DNA polymerase kappa (POLK)
Identifier: 14.2.3
Parent bin: DNA damage response > DNA repair polymerase activities
